A KEGG organism pathway
Organism: Alteromonas naphthalenivorans (Prokaryotes > Bacteria > other Gammaproteobacteria > Alteromonas)
The steps and any description are KEGG's general ones. This genome's genes are matched to them by orthology.

Interactions and regulation (reference wiring, genes placed by orthology)
Key: -> activation, -| inhibition, => induced expression, =| repressed expression, --- binding, -+- dissociation, ..> indirect effect, -/- lost interaction, ... state change.
ambt_03910 [iscS] -> ambt_08315 [TST]
ambt_03910 [iscS] -> ambt_21930 [tusA]
ambt_21930 [tusA] -> ambt_08425 [tusD]
ambt_08425 [tusD] -> ambt_08430 [tusC]; ambt_08440 [tusE]
ambt_08440 [tusE] -> mnmA (binding/association)
ambt_06480 [moaD] --- ambt_06465 [moeB]
ambt_06480 [moaD] -> ambt_06485 [MOCS2B]
ambt_03910 [iscS] -> ambt_06465 [moeB]
ambt_18460 [thiS] -> ambt_18455 [thiF]

Genes
ambt_03910: cysteine desulfurase [K04487; EC 2.8.1.7]
ambt_08315: rhodanese-related sulfurtransferase [K01011; EC 2.8.1.1, 2.8.1.2]
ambt_21930: sirA protein [K04085; EC 2.8.1.-]
ambt_08430: DsrE family protein [K07236]
ambt_08425: sulfur transfer complex subunit TusD [K07235; EC 2.8.1.-]
ambt_08440: sulfite reductase subunit gamma-like protein [K11179; EC 2.8.1.-]
mnmA (ambt_09680): tRNA-specific 2-thiouridylase MnmA [K00566; EC 2.8.1.13]
ambt_06485: putative molybdenum cofactor biosynthesisprotein E [K03635; EC 2.8.1.12]
ambt_11775: molybdenum cofactor biosynthesis protein A [K03639; EC 4.1.99.22]
ambt_06480: molybdopterin converting factor small subunit [K03636]
ambt_06465: molybdopterin biosynthesis protein MoeB [K21029; EC 2.7.7.80]
ambt_06475: molybdenum cofactor biosynthesis protein C [K03637; EC 4.6.1.17]
ambt_06470: molybdenum cofactor biosynthesis protein B [K03638; EC 2.7.7.75]
ambt_18460: thiamine biosynthesis protein ThiS [K03154]
ambt_18455: Thiamine biosynthesis protein ThiF [K03148; EC 2.7.7.73]

Name of this pathway: Sulfur relay system - Alteromonas naphthalenivorans
KEGG pathway alt04122
Class: Genetic Information Processing > Folding, sorting and degradation
